1229621.4 (emmamglass/ProbioticsAndWomensHealth): Vitamin B6 metabolism
Organism: Anaerostipes rhamnosivorans
10 reactions and 7 genes.
The model file names no subsystems; reactions are grouped by the subsystem or pathway that their identifiers have in BiGG, VMH, KEGG or MetaCyc, so a group may be only a fragment of its pathway.
Identifiers like arf:AR1Y2_2101 are KEGG genes, often of other species, which seem to stand in for this genome's matching genes.

reaction | equation | compartment | EC | gene rule | PMID
O-Phospho-4-hydroxy-L-threonine:2-oxoglutarate aminotransferase | 4-(Phosphonooxy)-threonine + 2-Oxoglutarate <-> 2-Oxo-3-hydroxy-4-phosphobutanoate + L-Glutamate | cytosol | 2.6.1.52 | arf:AR1Y2_2101 | -
PYRIDOXINE-4-DEHYDROGENASE-RXN | Pyridoxol + NADP <-> Pyridoxal + NADPH + H+ | cytosol | 1.1.1.65 | rle:RL3415 or mpal:BO218_10800 | -
Rxnbwi-11.D | ATP + Pyridoxal <-> ADP + Pyridoxal phosphate + H+ | cytosol | 2.7.1.35 | arf:AR1Y2_0646 | -
Pyridoxine:oxygen oxidoreductase (deaminating) | O2 + Pyridoxol -> H2O2 + Pyridoxal | cytosol | 1.1.3.12, 1.4.3.5 | elm:ELI_2115 or abae:CL176_07285 | -
Pyridoxamine:oxygen oxidoreductase (deaminating) | PM + H2O + O2 -> NH3 + H2O2 + Pyridoxal | cytosol | 1.4.3.5 | elm:ELI_2115 or abae:CL176_07285 | -
O-Phospho-4-hydroxy-L-threonine phospho-lyase (adding water) | H2O + 4-(Phosphonooxy)-threonine -> 4-Hydroxy-L-threonine + Phosphate | cytosol | 4.2.3.1 | arf:AR1Y2_0902 | -
2.7.1.35 (Plastidal) | ATP + Pyridoxol <-> ADP + H+ + Pyridoxine phosphate | cytosol | 2.7.1.-, 2.7.1.35 | arf:AR1Y2_0646 | -
1.4.3.5 (Plastidal) | Pyridoxine phosphate + O2 -> Pyridoxal phosphate + H2O2 | cytosol | 1.4.3.5 | elm:ELI_2115 or abae:CL176_07285 | -
2.7.1.35 (Plastidal) | ATP + PM <-> ADP + H+ + Pyridoxamine phosphate | cytosol | 2.7.1.35 | arf:AR1Y2_0646 | -
1.4.3.5 (Plastidal) | Pyridoxamine phosphate + H2O + O2 -> NH3 + Pyridoxal phosphate + H2O2 | cytosol | 1.4.3.5 | elm:ELI_2115 or abae:CL176_07285 | -

Genes: arf:AR1Y2_2101, rle:RL3415, mpal:BO218_10800, elm:ELI_2115, abae:CL176_07285, arf:AR1Y2_0902, arf:AR1Y2_0646